Organism: Colobus angolensis palliatus. Proteins placed by automatic annotation (unreviewed entries).

Sub-pathway: 5-phospho-alpha-D-ribose 1-diphosphate from D-ribose 5-phosphate (route I)
Step 1 of 1: ribose-phosphate diphosphokinase (EC 2.7.6.1). Genes: ENSCANG00000006759.1 (A0A2K5HC33)
  D-ribose 5-phosphate + ATP = 5-phospho-alpha-D-ribose 1-diphosphate + AMP + H(+) [RHEA:15609]

Not placed at a step:
Other members. Genes: ENSCANG00000031409.1 (A0A2K5IHV0)

Pathway: 5-phospho-alpha-D-ribose 1-diphosphate biosynthesis (metabolic intermediate biosynthesis) in Colobus angolensis palliatus.
